Protoporphyrin-IX biosynthesis in Chiloscyllium punctatum

Class: Porphyrin-containing compound metabolism. Proteins placed by automatic annotation (unreviewed entries).

Sub-pathway: 5-aminolevulinate from glycine
Step 1 of 1: 5-aminolevulinate synthase (EC 2.3.1.37). Genes: chiPu_0003992 (A0A401S5A3), chiPu_0031166 (A0A401TWF1)
  succinyl-CoA + glycine + H(+) = 5-aminolevulinate + CO2 + CoA [RHEA:12921]

Sub-pathway: coproporphyrinogen-III from 5-aminolevulinate
Step 1 of 4: porphobilinogen synthase (EC 4.2.1.24). Genes: chiPu_0018797 (A0A401RPW0)
  2 5-aminolevulinate = porphobilinogen + 2 H2O + H(+) [RHEA:24064]
Step 2 of 4: hydroxymethylbilane synthase (EC 2.5.1.61). Genes: chiPu_0016282 (A0A401T563)
  4 porphobilinogen + H2O = hydroxymethylbilane + 4 NH4(+) [RHEA:13185]
Step 3 of 4: uroporphyrinogen-III synthase (EC 4.2.1.75). Genes: chiPu_0008630 (A0A401SIF2)
  hydroxymethylbilane = uroporphyrinogen III + H2O [RHEA:18965]
Step 4 of 4: uroporphyrinogen decarboxylase (EC 4.1.1.37). Genes: chiPu_0013826 (A0A401SY85)
  uroporphyrinogen III + 4 H(+) = coproporphyrinogen III + 4 CO2 [RHEA:19865]
  uroporphyrinogen I + 4 H(+) = coproporphyrinogen I + 4 CO2 [RHEA:31239]

Sub-pathway: protoporphyrinogen-IX from coproporphyrinogen-III (O2 route)
Step 1 of 1: coproporphyrinogen oxidase (EC 1.3.3.3). Genes: chiPu_0008919 (A0A401SJ94)
  coproporphyrinogen III + O2 + 2 H(+) = protoporphyrinogen IX + 2 CO2 + 2 H2O [RHEA:18257]
